L-arginine biosynthesis in Pisolithus tinctorius Marx 270

Class: Amino-acid biosynthesis. Proteins placed by automatic annotation (unreviewed entries).

Sub-pathway: N(2)-acetyl-L-ornithine from L-glutamate
Step 1 of 4: amino-acid N-acetyltransferase (EC 2.3.1.1). Genes: M404DRAFT_997322 (A0A0C3JH46)
  L-glutamate + acetyl-CoA = N-acetyl-L-glutamate + CoA + H(+) [RHEA:24292]
Step 1 of 4: amino-acid N-acetyltransferase (EC 2.3.1.1); glutamate N-acetyltransferase (EC 2.3.1.35). Genes: M404DRAFT_436828 (A0A0C3JBY3)
  L-glutamate + acetyl-CoA = N-acetyl-L-glutamate + CoA + H(+) [RHEA:24292]
  N(2)-acetyl-L-ornithine + L-glutamate = N-acetyl-L-glutamate + L-ornithine [RHEA:15349]
Step 2 of 4: acetylglutamate kinase (EC 2.7.2.8). Genes: M404DRAFT_126699 (A0A0C3KPI3)
  N-acetyl-L-glutamate + ATP = N-acetyl-L-glutamyl 5-phosphate + ADP [RHEA:14629]

Not placed at a step:
Other members. Genes: M404DRAFT_145673 (A0A0C3P763), M404DRAFT_123437 (A0A0C3PUW8)
